Organism: Laodelphax striatellus. Proteins placed by automatic annotation (unreviewed entries).

Member: protein xylosyltransferase (EC 2.4.2.26). Genes: LSTR_LSTR014254 (A0A482XE18)
  L-seryl-[protein] + UDP-alpha-D-xylose = 3-O-(beta-D-xylosyl)-L-seryl-[protein] + UDP + H(+) [RHEA:50192]

Pathway: chondroitin sulfate biosynthesis (glycan metabolism) in Laodelphax striatellus.
